Organism: Pomatorhinus ruficollis. Proteins placed by automatic annotation (unreviewed entries).

Sub-pathway: protein N(6)-(lipoyl)lysine from lipoate
Step 2 of 2: lipoyl amidotransferase (EC 2.3.1.200). Genes: Lipt1 (PORRUF_R12624, A0A7L4IHJ9)
  N(6)-[(R)-lipoyl]-L-lysyl-[glycine-cleavage complex H protein] + L-lysyl-[lipoyl-carrier protein] = L-lysyl-[glycine-cleavage complex H protein] + N(6)-[(R)-lipoyl]-L-lysyl-[lipoyl-carrier protein] [RHEA:16413]
  (R)-lipoyl-5'-AMP + L-lysyl-[lipoyl-carrier protein] = N(6)-[(R)-lipoyl]-L-lysyl-[lipoyl-carrier protein] + AMP + 2 H(+) [RHEA:20473]

Pathway: protein lipoylation via exogenous pathway (protein modification) in Pomatorhinus ruficollis.
